# Brast02G242100 targets

Organism: Brachypodium stacei
Source: PlantRegMap
Method: promoter scan with the factor's binding motif, no further support

Genes with the motif in their promoter (402):
Brast01G019000 Brast01G022100 Brast01G029700 Brast01G031100 Brast01G038500 Brast01G045800 Brast01G061300 Brast01G065300 Brast01G065500 Brast01G066100 Brast01G066900 Brast01G094600 Brast01G097800 Brast01G102600 Brast01G128300 Brast01G129300 Brast01G145700 Brast01G159700 Brast01G186800 Brast01G206500 Brast01G208900 Brast01G212900 Brast01G252800 Brast01G255200 Brast01G257200
Brast01G267900 Brast01G286300 Brast01G298400 Brast01G306900 Brast01G307900 Brast01G317400 Brast01G321000 Brast01G333800 Brast01G333900 Brast01G337700 Brast01G343000 Brast01G355400 Brast01G365100 Brast01G365600 Brast01G382400 Brast01G392000 Brast01G395300 Brast01G396300 Brast01G396900 Brast01G400600 Brast01G401100 Brast01G402600 Brast01G405400 Brast01G408800 Brast01G409100
Brast02G005600 Brast02G005700 Brast02G017300 Brast02G022600 Brast02G038000 Brast02G041700 Brast02G069400 Brast02G071800 Brast02G071900 Brast02G082600 Brast02G087700 Brast02G100100 Brast02G109700 Brast02G121000 Brast02G181200 Brast02G182200 Brast02G183600 Brast02G195000 Brast02G205600 Brast02G216300 Brast02G225900 Brast02G232600 Brast02G233700 Brast02G242600 Brast02G244900
Brast02G254300 Brast02G261700 Brast02G265400 Brast02G272700 Brast02G280100 Brast02G282400 Brast02G288200 Brast02G299300 Brast02G300400 Brast02G306500 Brast02G328000 Brast02G332600 Brast02G338000 Brast02G340500 Brast02G350600 Brast02G352800 Brast02G360600 Brast02G363700 Brast02G365900 Brast02G373100 Brast02G380700 Brast02G390800 Brast02G392200 Brast02G395600 Brast03G004600
Brast03G009000 Brast03G015500 Brast03G015700 Brast03G019400 Brast03G025800 Brast03G041100 Brast03G041300 Brast03G043000 Brast03G054900 Brast03G055000 Brast03G057700 Brast03G064400 Brast03G093000 Brast03G113700 Brast03G136300 Brast03G153300 Brast03G167300 Brast03G168000 Brast03G173300 Brast03G174000 Brast03G181200 Brast03G195600 Brast03G198800 Brast03G202400 Brast03G206000
Brast03G206500 Brast03G207600 Brast03G209900 Brast03G229100 Brast03G230200 Brast03G230400 Brast03G242400 Brast03G246900 Brast03G253800 Brast03G255300 Brast03G263200 Brast03G266400 Brast03G279700 Brast03G280600 Brast03G293000 Brast03G307900 Brast04G020500 Brast04G023800 Brast04G031200 Brast04G041200 Brast04G048700 Brast04G051700 Brast04G053700 Brast04G054200 Brast04G059100
Brast04G060300 Brast04G077200 Brast04G142700 Brast04G177300 Brast04G191900 Brast04G196700 Brast04G197300 Brast04G204700 Brast04G205400 Brast04G212800 Brast04G215900 Brast04G232000 Brast04G239900 Brast04G240700 Brast04G244300 Brast04G250700 Brast04G262900 Brast04G263700 Brast04G268000 Brast04G281300 Brast04G284100 Brast04G287900 Brast04G291600 Brast04G300900 Brast04G307200
Brast04G320600 Brast04G338300 Brast04G338400 Brast05G002500 Brast05G009500 Brast05G015000 Brast05G035500 Brast05G037600 Brast05G040100 Brast05G045200 Brast05G050500 Brast05G050900 Brast05G061600 Brast05G063700 Brast05G068200 Brast05G073700 Brast05G083900 Brast05G092500 Brast05G098900 Brast05G101000 Brast05G120000 Brast05G146300 Brast05G155200 Brast05G173500 Brast05G184100
Brast05G190400 Brast05G190600 Brast05G192600 Brast05G200600 Brast05G209700 Brast05G224600 Brast05G224700 Brast05G225100 Brast05G226300 Brast05G228000 Brast05G236400 Brast05G238300 Brast05G239000 Brast05G239800 Brast05G252600 Brast05G282900 Brast05G296700 Brast05G297500 Brast05G299900 Brast06G002500 Brast06G014100 Brast06G014300 Brast06G016000 Brast06G016200 Brast06G018800
Brast06G018900 Brast06G048000 Brast06G053600 Brast06G080600 Brast06G081500 Brast06G101900 Brast06G107100 Brast06G116600 Brast06G123600 Brast06G127500 Brast06G129400 Brast06G139400 Brast06G148400 Brast06G152700 Brast06G155700 Brast06G158600 Brast06G164500 Brast06G168300 Brast06G177700 Brast06G188300 Brast06G190900 Brast06G194100 Brast06G202100 Brast06G202200 Brast06G214700
Brast06G215300 Brast06G215400 Brast06G226600 Brast06G233800 Brast06G233900 Brast06G234300 Brast06G242400 Brast06G246800 Brast07G004700 Brast07G007200 Brast07G007600 Brast07G008000 Brast07G014800 Brast07G021700 Brast07G022100 Brast07G028300 Brast07G029400 Brast07G031200 Brast07G038100 Brast07G047200 Brast07G057300 Brast07G057400 Brast07G059100 Brast07G059200 Brast07G061400
Brast07G091800 Brast07G094400 Brast07G104500 Brast07G118100 Brast07G124800 Brast07G135500 Brast07G162600 Brast07G164700 Brast07G166300 Brast07G183300 Brast07G191800 Brast07G206600 Brast07G206700 Brast07G213600 Brast07G216100 Brast07G230500 Brast07G230600 Brast07G235900 Brast07G238900 Brast07G244300 Brast07G244400 Brast07G244800 Brast08G001900 Brast08G026900 Brast08G027100
Brast08G037700 Brast08G044000 Brast08G045400 Brast08G048400 Brast08G050800 Brast08G053200 Brast08G057100 Brast08G062500 Brast08G064700 Brast08G068000 Brast08G076400 Brast08G077400 Brast08G091700 Brast08G121600 Brast08G122800 Brast08G130300 Brast08G133800 Brast08G141200 Brast08G161600 Brast08G183900 Brast08G184100 Brast08G204500 Brast08G211500 Brast08G211600 Brast08G225900
Brast08G228400 Brast08G231800 Brast08G237600 Brast08G248100 Brast08G249300 Brast09G004900 Brast09G016800 Brast09G026800 Brast09G045300 Brast09G046900 Brast09G053400 Brast09G054900 Brast09G083500 Brast09G083600 Brast09G090600 Brast09G101200 Brast09G104700 Brast09G106400 Brast09G129600 Brast09G150100 Brast09G150200 Brast09G155800 Brast09G182000 Brast09G189300 Brast09G198800
Brast09G200300 Brast09G202700 Brast09G212800 Brast09G224300 Brast09G229200 Brast09G229300 Brast09G230600 Brast09G247200 Brast09G248300 Brast09G249300 Brast09G257500 Brast09G258600 Brast09G258700 Brast09G265100 Brast10G001900 Brast10G002000 Brast10G007100 Brast10G009800 Brast10G011400 Brast10G011500 Brast10G013400 Brast10G016300 Brast10G019200 Brast10G019800 Brast10G020500
Brast10G020900 Brast10G025100 Brast10G026300 Brast10G029200 Brast10G031800 Brast10G034300 Brast10G035300 Brast10G063500 Brast10G065300 Brast10G083000 Brast10G086600 Brast10G091300 Brast10G101800 Brast10G105500 Brast10G105800 Brast10G114600 Brast10G121400 Brast10G124800 Brast10G130900 Brast10G132100 Brast10G136700 Brast10G138400 Brast10G140600 Brast10G173800 Brast10G175300
Brast10G182600 Brast10G193200
